Thiamine diphosphate biosynthesis in Nitrospirillum viridazoti CBAmc

Class: Cofactor biosynthesis. Proteins placed by automatic annotation (unreviewed entries).

Sub-pathway: thiamine phosphate from 4-amino-2-methyl-5-diphosphomethylpyrimidine and 4-methyl-5-(2-phosphoethyl)-thiazole
Step 1 of 1: thiamine phosphate synthase (EC 2.5.1.3). Genes: thiE (Y958_09585, A0A248JSH8)
  4-methyl-5-(2-phosphooxyethyl)-thiazole + 4-amino-2-methyl-5-(diphosphooxymethyl)pyrimidine + H(+) = thiamine phosphate + diphosphate [RHEA:22328]
  2-(2-carboxy-4-methylthiazol-5-yl)ethyl phosphate + 4-amino-2-methyl-5-(diphosphooxymethyl)pyrimidine + 2 H(+) = thiamine phosphate + CO2 + diphosphate [RHEA:47848]
  2-[(2R,5Z)-2-carboxy-4-methylthiazol-5(2H)-ylidene]ethyl phosphate + 4-amino-2-methyl-5-(diphosphooxymethyl)pyrimidine + 2 H(+) = thiamine phosphate + CO2 + diphosphate [RHEA:47844]

Sub-pathway: thiamine diphosphate from thiamine phosphate
Step 1 of 1: thiamine-phosphate kinase (EC 2.7.4.16). Genes: thiL (Y958_07190, A0A248JPF5)
  thiamine phosphate + ATP = thiamine diphosphate + ADP [RHEA:15913]

Not placed at a step:
Member: phosphomethylpyrimidine synthase (EC 4.1.99.17). Genes: thiC (Y958_19845, A0A248JWL3)
  5-amino-1-(5-phospho-beta-D-ribosyl)imidazole + S-adenosyl-L-methionine = 4-amino-2-methyl-5-(phosphooxymethyl)pyrimidine + CO + 5'-deoxyadenosine + formate + L-methionine + 3 H(+) [RHEA:24840]
Member: thiazole synthase (EC 2.8.1.10). Genes: thiG (Y958_12325, A0A248JSL9)
  [ThiS sulfur-carrier protein]-C-terminal-Gly-aminoethanethioate + 2-iminoacetate + 1-deoxy-D-xylulose 5-phosphate = [ThiS sulfur-carrier protein]-C-terminal Gly-Gly + 2-[(2R,5Z)-2-carboxy-4-methylthiazol-5(2H)-ylidene]ethyl phosphate + 2 H2O + H(+) [RHEA:26297]
Other members. Genes: thiD (Y958_09455, A0A248JQP9), thiO (Y958_12335, A0A248JTQ8)
